Organism: Leucothrix arctica. Proteins placed by automatic annotation (unreviewed entries).

Member: preQ1 synthase (EC 1.7.1.13). Genes: queF (DKT75_12765, A0A317CG59)
  7-aminomethyl-7-carbaguanine + 2 NADP(+) = 7-cyano-7-carbaguanine + 2 NADPH + 3 H(+) [RHEA:13409]
Member: tRNA-guanosine(34) preQ1 transglycosylase (EC 2.4.2.29). Genes: tgt (DKT75_21470, A0A317C9E9)
  7-aminomethyl-7-carbaguanine + guanosine(34) in tRNA = 7-aminomethyl-7-carbaguanosine(34) in tRNA + guanine [RHEA:24104]
Member: S-adenosylmethionine:tRNA ribosyltransferase-isomerase (EC 2.4.99.17). Genes: queA (DKT75_15885, A0A317C8J0)
  7-aminomethyl-7-carbaguanosine(34) in tRNA + S-adenosyl-L-methionine = epoxyqueuosine(34) in tRNA + adenine + L-methionine + 2 H(+) [RHEA:32155]
Member: epoxyqueuosine reductase (EC 1.17.99.6). Genes: queG (DKT75_15280, A0A317CBG9)
  epoxyqueuosine(34) in tRNA + AH2 = queuosine(34) in tRNA + A + H2O [RHEA:32159]

Pathway: tRNA-queuosine biosynthesis (trna modification) in Leucothrix arctica.
